EIF5A hypusination in Sorghum bicolor

Class: Protein modification. Proteins placed by automatic annotation (unreviewed entries).

Member: deoxyhypusine monooxygenase (EC 1.14.99.29). Genes: SORBI_3004G349000 (C5XW00)
  [eIF5A protein]-deoxyhypusine + AH2 + O2 = [eIF5A protein]-hypusine + A + H2O [RHEA:14101]
